Naphthalene degradation - Palleronia sp. LCG004
KEGG pathway plcg00626
Organism: Palleronia sp. LCG004 (Prokaryotes > Bacteria > Alphaproteobacteria > Palleronia)
Projected from a reference pathway through KEGG orthologs, so not all of it need apply to this organism.
Class: Metabolism > Xenobiotics biodegradation and metabolism

[Reactions]
  1-Hydroxymethylnaphthalene => 1-Naphthaldehyde. 1-Hydroxymethylnaphthalene + NAD+ <=> 1-Naphthaldehyde + NADH + H+ (R06917, EC 1.1.1.1). Catalysed by alcohol dehydrogenase: RVY76_17920; S-(hydroxymethyl)glutathione dehydrogenase / alcohol dehydrogenase: RVY76_10930.
  (2-Naphthyl)methanol => 2-Naphthaldehyde. (2-Naphthyl)methanol + NAD+ <=> 2-Naphthaldehyde + NADH + H+ (R06927, EC 1.1.1.1). Catalysed by alcohol dehydrogenase: RVY76_17920; S-(hydroxymethyl)glutathione dehydrogenase / alcohol dehydrogenase: RVY76_10930.
